D-gluconate degradation in Pipistrellus kuhlii

Class: Carbohydrate acid metabolism. Proteins placed by automatic annotation (unreviewed entries).

Member: gluconokinase (EC 2.7.1.12). Genes: mPipKuh1_006499 (A0A7J7W2X6)
  D-gluconate + ATP = 6-phospho-D-gluconate + ADP + H(+) [RHEA:19433]
